Gut microbiome atlas model msp_1405: Glycerophospholipid metabolism
Organism: unclassified Lachnospiraceae (metagenomic species pangenome msp_1405)
5 reactions.
The model file names no subsystems; reactions are grouped by the subsystem or pathway that their identifiers have in BiGG, VMH, KEGG or MetaCyc, so a group may be only a fragment of its pathway.

- H2O + Glycerophosphocholine => Glycerol-3-phosphate + Choline in the cytosol. sn-Glycero-3-phosphocholine glycerophosphohydrolase (EC 3.1.4.2, 3.1.4.46), no gene assigned.
- FAD + Glycerol-3-phosphate <=> Glycerone-phosphate + FADH2 in the cytosol. sn-Glycerol-3-phosphate:(acceptor) 2-oxidoreductase (EC 1.1.99.5), no gene assigned.
- Glycerol-3-phosphate + CDP-diacylglycerol => CMP + Phosphatidylglycerophosphate in the cytosol. CDPdiacylglycerol:sn-glycerol-3-phosphate 3-phosphatidyltransferase (EC 2.7.8.5), no gene assigned.
- H2O + Glycerophosphoethanolamine => Glycerol-3-phosphate + Aminoethanol in the cytosol. sn-Glycero-3-phosphoethanolamine glycerophosphohydrolase (EC 3.1.4.2, 3.1.4.46), no gene assigned.
- CTP + 1,2-diacyl-sn-glycerol 3-phosphate <=> PPi + CDP-diacylglycerol in the cytosol. CTP:phosphatidate cytidyltransferase (EC 2.7.7.41), no gene assigned.